Organism: Nitratiruptor tergarcus DSM 16512. Proteins placed by automatic annotation (unreviewed entries).

Sub-pathway: isopentenyl diphosphate from 1-deoxy-D-xylulose 5-phosphate
Step 1 of 6: 1-deoxy-D-xylulose-5-phosphate reductoisomerase (EC 1.1.1.267). Genes: dxr (SAMN05660197_0273, A0A1W1WQE2)
  2-C-methyl-D-erythritol 4-phosphate + NADP(+) = 1-deoxy-D-xylulose 5-phosphate + NADPH + H(+) [RHEA:13717]
Step 3 of 6: 4-(cytidine 5'-diphospho)-2-C-methyl-D-erythritol kinase (EC 2.7.1.148). Genes: ispE (SAMN05660197_0028, A0A1W1WPP8)
  4-CDP-2-C-methyl-D-erythritol + ATP = 4-CDP-2-C-methyl-D-erythritol 2-phosphate + ADP + H(+) [RHEA:18437]
Step 4 of 6: 2-C-methyl-D-erythritol 2,4-cyclodiphosphate synthase (EC 4.6.1.12); 2-C-methyl-D-erythritol 4-phosphate cytidylyltransferase (EC 2.7.7.60). Genes: ispDF (SAMN05660197_1067, A0A1W1WSH4)
  4-CDP-2-C-methyl-D-erythritol 2-phosphate = 2-C-methyl-D-erythritol 2,4-cyclic diphosphate + CMP [RHEA:23864]
  2-C-methyl-D-erythritol 4-phosphate + CTP + H(+) = 4-CDP-2-C-methyl-D-erythritol + diphosphate [RHEA:13429]
Step 5 of 6: (E)-4-hydroxy-3-methylbut-2-enyl-diphosphate synthase (flavodoxin) (EC 1.17.7.3). Genes: ispG (SAMN05660197_0793, A0A1W1WSI4)
  (2E)-4-hydroxy-3-methylbut-2-enyl diphosphate + oxidized [flavodoxin] + H2O + 2 H(+) = 2-C-methyl-D-erythritol 2,4-cyclic diphosphate + reduced [flavodoxin] [RHEA:43604]
Step 6 of 6: 4-hydroxy-3-methylbut-2-enyl diphosphate reductase (EC 1.17.7.4). Genes: ispH (SAMN05660197_1139, A0A1W1WT05)
  isopentenyl diphosphate + 2 oxidized [2Fe-2S]-[ferredoxin] + H2O = (2E)-4-hydroxy-3-methylbut-2-enyl diphosphate + 2 reduced [2Fe-2S]-[ferredoxin] + 2 H(+) [RHEA:24488]
  dimethylallyl diphosphate + 2 oxidized [2Fe-2S]-[ferredoxin] + H2O = (2E)-4-hydroxy-3-methylbut-2-enyl diphosphate + 2 reduced [2Fe-2S]-[ferredoxin] + 2 H(+) [RHEA:24825]

Pathway: isopentenyl diphosphate biosynthesis via DXP pathway (isoprenoid biosynthesis) in Nitratiruptor tergarcus DSM 16512.
